Aminoacyl-tRNA biosynthesis - Kwoniella europaea
KEGG pathway ker00970
Organism: Kwoniella europaea (Eukaryotes > Fungi > Basidiomycetes > Tremellomycetes)
The steps and any description are KEGG's general ones. This genome's genes are matched to them by orthology.
Class: Genetic Information Processing > Translation

[Reactions]
  L-Tyrosine => L-Tyrosyl-tRNA(Tyr). ATP + L-Tyrosine + tRNA(Tyr) <=> AMP + Diphosphate + L-Tyrosyl-tRNA(Tyr) (R02918, EC 6.1.1.1). Catalysed by tyrosyl-tRNA synthetase: V865_006412 (91105213).
  L-Alanine => L-Alanyl-tRNA. ATP + L-Alanine + tRNA(Ala) <=> AMP + Diphosphate + L-Alanyl-tRNA (R03038, EC 6.1.1.7). Catalysed by alanyl-tRNA synthetase: V865_004368 (91103169), V865_004803 (91103604).
  L-Arginine => L-Arginyl-tRNA(Arg). ATP + L-Arginine + tRNA(Arg) <=> AMP + Diphosphate + L-Arginyl-tRNA(Arg) (R03646, EC 6.1.1.19). Catalysed by arginyl-tRNA synthetase: V865_000149 (91098953).
  L-Asparagine => L-Asparaginyl-tRNA(Asn). ATP + L-Asparagine + tRNA(Asn) <=> AMP + Diphosphate + L-Asparaginyl-tRNA(Asn) (R03648, EC 6.1.1.22). Catalysed by asparaginyl-tRNA synthetase: V865_002214 (91101018), V865_003002 (91101806).
  L-Asparaginyl-tRNA(Asn) => L-Aspartyl-tRNA(Asn). L-Asparaginyl-tRNA(Asn) + L-Glutamate + Orthophosphate + ADP <=> L-Aspartyl-tRNA(Asn) + L-Glutamine + ATP + H2O (R04212, EC 6.3.5.6). Catalysed by aspartyl-tRNA(Asn)/glutamyl-tRNA(Gln) amidotransferase subunit A: V865_006157 (91104958); aspartyl-tRNA(Asn)/glutamyl-tRNA(Gln) amidotransferase subunit B: V865_000157 (91098961).
  L-Cysteine => L-Cysteinyl-tRNA(Cys). ATP + L-Cysteine + tRNA(Cys) <=> AMP + Diphosphate + L-Cysteinyl-tRNA(Cys) (R03650, EC 6.1.1.16). Catalysed by cysteinyl-tRNA synthetase: V865_008462 (91107263).
  L-Glutamine => Glutaminyl-tRNA. ATP + L-Glutamine + tRNA(Gln) <=> AMP + Diphosphate + Glutaminyl-tRNA (R03652, EC 6.1.1.18). Catalysed by glutaminyl-tRNA synthetase: V865_000837 (91099641).
  Glutaminyl-tRNA => L-Glutamyl-tRNA(Gln). Glutaminyl-tRNA + L-Glutamate + Orthophosphate + ADP <=> L-Glutamyl-tRNA(Gln) + L-Glutamine + ATP + H2O (R03905, EC 6.3.5.7). Catalysed by aspartyl-tRNA(Asn)/glutamyl-tRNA(Gln) amidotransferase subunit A: V865_006157; aspartyl-tRNA(Asn)/glutamyl-tRNA(Gln) amidotransferase subunit B: V865_000157.
  Glycine => Glycyl-tRNA(Gly). ATP + Glycine + tRNA(Gly) <=> AMP + Diphosphate + Glycyl-tRNA(Gly) (R03654, EC 6.1.1.14). Catalysed by glycyl-tRNA synthetase: V865_005093 (91103894).
  L-Histidine => L-Histidyl-tRNA(His). ATP + L-Histidine + tRNA(His) <=> AMP + Diphosphate + L-Histidyl-tRNA(His) (R03655, EC 6.1.1.21). Catalysed by histidyl-tRNA synthetase: V865_003789 (91102592).
  L-Isoleucine => L-Isoleucyl-tRNA(Ile). ATP + L-Isoleucine + tRNA(Ile) <=> AMP + Diphosphate + L-Isoleucyl-tRNA(Ile) (R03656, EC 6.1.1.5). Catalysed by isoleucyl-tRNA synthetase: V865_000986 (91099790).
  L-Leucine => L-Leucyl-tRNA. ATP + L-Leucine + tRNA(Leu) <=> AMP + Diphosphate + L-Leucyl-tRNA (R03657, EC 6.1.1.4). Catalysed by leucyl-tRNA synthetase: V865_007767 (91106568).
  L-Lysine => L-Lysyl-tRNA. ATP + L-Lysine + tRNA(Lys) <=> AMP + Diphosphate + L-Lysyl-tRNA (R03658, EC 6.1.1.6). Catalysed by lysyl-tRNA synthetase, class II: V865_001625 (91100429).
  L-Methionine => L-Methionyl-tRNA. ATP + L-Methionine + tRNA(Met) <=> AMP + Diphosphate + L-Methionyl-tRNA (R03659, EC 6.1.1.10). Catalysed by methionyl-tRNA synthetase: V865_000802 (91099606), V865_003107 (91101911).
  L-Methionyl-tRNA + 10-Formyltetrahydrofolate <=> Tetrahydrofolate + N-Formylmethionyl-tRNA (R03940, EC 2.1.2.9). Catalysed by methionyl-tRNA formyltransferase: V865_000574 (91099378).
  L-Phenylalanine => L-Phenylalanyl-tRNA(Phe). ATP + L-Phenylalanine + tRNA(Phe) <=> AMP + Diphosphate + L-Phenylalanyl-tRNA(Phe) (R03660, EC 6.1.1.20). Catalysed by phenylalanyl-tRNA synthetase alpha chain: V865_003737 (91102540), V865_005496 (91104297); phenylalanyl-tRNA synthetase beta chain: V865_003588 (91102391).
  L-Proline => L-Prolyl-tRNA(Pro). ATP + L-Proline + tRNA(Pro) <=> AMP + Diphosphate + L-Prolyl-tRNA(Pro) (R03661, EC 6.1.1.15). Catalysed by prolyl-tRNA synthetase: V865_007919 (91106720).
  L-Serine => L-Seryl-tRNA(Ser). ATP + L-Serine + tRNA(Ser) <=> AMP + Diphosphate + L-Seryl-tRNA(Ser) (R03662, EC 6.1.1.11). Catalysed by seryl-tRNA synthetase: V865_006133 (91104934), V865_008612 (91107413).
  L-Threonine => L-Threonyl-tRNA(Thr). ATP + L-Threonine + tRNA(Thr) <=> AMP + Diphosphate + L-Threonyl-tRNA(Thr) (R03663, EC 6.1.1.3). Catalysed by threonyl-tRNA synthetase: V865_008534 (91107335).
  L-Tryptophan => L-Tryptophanyl-tRNA(Trp). ATP + L-Tryptophan + tRNA(Trp) <=> AMP + Diphosphate + L-Tryptophanyl-tRNA(Trp) (R03664, EC 6.1.1.2). Catalysed by tryptophanyl-tRNA synthetase: V865_005824 (91104625).
  L-Valine => L-Valyl-tRNA(Val). ATP + L-Valine + tRNA(Val) <=> AMP + Diphosphate + L-Valyl-tRNA(Val) (R03665, EC 6.1.1.9). Catalysed by valyl-tRNA synthetase: V865_008379 (91107180).
  L-Aspartate => L-Aspartyl-tRNA(Asp). tRNA(Asp) + L-Aspartate + ATP <=> L-Aspartyl-tRNA(Asp) + Diphosphate + AMP (R05577, EC 6.1.1.12). Catalysed by aspartyl-tRNA synthetase: V865_004223 (91103025); aspartyl-tRNA synthetase: V865_002802 (91101606); ergosteryl-3beta-O-L-aspartate synthase: V865_000076 (91098880).
  L-Glutamate => L-Glutamyl-tRNA(Glu). tRNA(Glu) + L-Glutamate + ATP <=> L-Glutamyl-tRNA(Glu) + Diphosphate + AMP (R05578, EC 6.1.1.17). Catalysed by glutamyl-tRNA synthetase: V865_004978 (91103779), V865_007155 (91105956).
  L-Serine => L-Seryl-tRNA(Sec). ATP + L-Serine + tRNA(Sec) <=> AMP + Diphosphate + L-Seryl-tRNA(Sec) (R08218, EC 6.1.1.11). Catalysed by seryl-tRNA synthetase: V865_006133, V865_008612.

[Other genes on the map]
  V865_001262 (91100066): (RefSeq) pseudogene [K14218]
  V865_007134 (91105935): (RefSeq) tRNA-Ala [K14218]
  V865_007135 (91105936): (RefSeq) pseudogene [K14218]
  V865_007136 (91105937): (RefSeq) pseudogene [K14218]
  V865_008540 (91107341): (RefSeq) tRNA-Ala [K14218]
  V865_001951 (91100755): (RefSeq) tRNA-Arg [K14219]
  V865_005562 (91104363): (RefSeq) tRNA-Arg [K14219]
  V865_002072 (91100876): (RefSeq) pseudogene [K14224]
  V865_002127 (91100931): (RefSeq) pseudogene [K14224]
  V865_002046 (91100850): (RefSeq) tRNA-Gly [K14225]
  V865_004584 (91103385): (RefSeq) pseudogene [K14225]
  V865_007233 (91106034): (RefSeq) tRNA-Gly [K14225]
  V865_001252 (91100056): (RefSeq) pseudogene [K14227]
  V865_000504 (91099308): (RefSeq) pseudogene [K14228]
  V865_004922 (91103723): (RefSeq) tRNA-Leu [K14228]
  V865_003647 (91102450): (RefSeq) tRNA-Lys [K14229]
  V865_004610 (91103411): (RefSeq) tRNA-Lys [K14229]
  V865_004644 (91103445): (RefSeq) tRNA-Lys [K14229]
  V865_006061 (91104862): (RefSeq) tRNA-Lys [K14229]
  V865_007988 (91106789): (RefSeq) tRNA-Lys [K14229]
  V865_003626 (91102429): (RefSeq) pseudogene [K14230]
  V865_004352 (91103153): (RefSeq) pseudogene [K14230]
  V865_005916 (91104717): (RefSeq) tRNA-Phe [K14231]
  V865_008041 (91106842): (RefSeq) pseudogene [K14233]
  V865_002018 (91100822): (RefSeq) pseudogene [K14234]
  V865_002022 (91100826): (RefSeq) pseudogene [K14234]
  V865_008265 (91107066): (RefSeq) pseudogene [K14234]
